Transferases: transferring aldehyde or ketonic groups (EC 2.2) in the metabolic network seed_Seed176299_10 of Agrobacterium fabrum (strain C58 / ATCC 33970) (Agrobacterium tumefaciens (strain C58))

- (S)-2-Aceto-2-hydroxybutanoate pyruvate-lyase (carboxylating) (rxn03194): 2-oxobutanoate + 2-(1-hydroxyethyl)thiamine diphosphate <=> thiamine diphosphate + (S)-2-ethyl-2-hydroxy-3-oxobutanoate [cytoplasm]. Genes: peg.2045 and peg.2046. EC 2.2.1.6
- Sedoheptulose-7-phosphate:D-glyceraldehyde-3-phosphate glycolaldehyde transferase (rxn01200): alpha-D-ribofuranose 5-phosphate + D-xylulose 5-phosphate <=> D-glyceraldehyde 3-phosphate + 2 H(+) + D-sedoheptulose 7-phosphate [cytoplasm]. Genes: peg.3568 or (peg.1913 and peg.1914). EC 2.2.1.1
- 2-Acetolactate pyruvate-lyase (carboxylating) (rxn02185): (2S)-2-acetolactate + thiamine diphosphate <=> 2-(1-hydroxyethyl)thiamine diphosphate + pyruvate [cytoplasm]. Genes: peg.2045 and peg.2046. EC 2.2.1.6
- D-Fructose 6-phosphate:D-glyceraldehyde-3-phosphate glycolaldehyde transferase (rxn00785): beta-D-fructose 6-phosphate + D-glyceraldehyde 3-phosphate <=> D-xylulose 5-phosphate + D-erythrose 4-phosphate [cytoplasm]. Genes: peg.3568 or (peg.1913 and peg.1914). EC 2.2.1.1
- sedoheptulose-7-phosphate:D-glyceraldehyde-3-phosphate glyceronetransferase (rxn01333): beta-D-fructose 6-phosphate + D-erythrose 4-phosphate <=> D-glyceraldehyde 3-phosphate + D-sedoheptulose 7-phosphate [cytoplasm]. Genes: peg.4271. EC 2.2.1.2
- 1-Deoxy-D-xylulose-5-phosphate pyruvate-lyase (carboxylating) (rxn03909): D-glyceraldehyde 3-phosphate + H(+) + pyruvate => CO2 + 1-deoxy-D-xylulose 5-phosphate [cytoplasm]. Genes: peg.742. EC 2.2.1.7
